Pathway: TNF signaling pathway - Lipotes vexillifer (Yangtze River dolphin)
KEGG pathway lve04668
Organism: Lipotes vexillifer (Yangtze River dolphin) (Eukaryotes > Animals > Mammals > Artiodactyla)
The steps and any description are KEGG's general ones. This genome's genes are matched to them by orthology.
Class: Environmental Information Processing > Signal transduction

## Interactions and regulation (reference wiring, genes placed by orthology)
  Key: -> activation, -| inhibition, => induced expression, =| repressed expression, --- binding, -+- dissociation, ..> indirect effect, -/- lost interaction, ... state change.
  TNF -> TNFRSF1A
  TNFRSF1A -> TRADD
  TNFRSF1A -+- BAG4
  TRAF2/TRAF5 -> MAP3K7; MAP3K14; BIRC3/BIRC2
  BIRC3/BIRC2 ubiquitinates RIPK1
  RIPK1 -> IKBKG
  MAP3K7 phosphorylates MAP2K4/MAP2K7, MAP2K3/103081641 [MAP2K6] and IKBKB
  MAP2K3/103081641 [MAP2K6] phosphorylates MAPK12 group (MAPK12, MAPK14, MAPK13, MAPK11)
  MAPK12 group -> CEBPB
  MAPK12 group ..> RPS6KA5/RPS6KA4
  RPS6KA5/RPS6KA4 -> CREB1 group (CREB1, CREB3L2, CREB3L4, CREB3, CREB3L1, CREB3L3, ATF2, ATF4, CREB5, ATF6B)
  MAP2K4/MAP2K7 phosphorylates MAPK10/MAPK8/MAPK9
  MAPK10/MAPK8/MAPK9 ..> JUN/FOS/103072956 [FOS]
  MAPK10/MAPK8/MAPK9 -> ITCH (phosphorylation)
  ITCH -| CFLAR
  CFLAR -| CASP8/CASP10
  CASP8/CASP10 -> CASP7; CASP3
  IKBKB phosphorylates NFKBIA
  NFKBIA -+- RELA/NFKB1
  RELA/NFKB1 => CFLAR
  MAP3K14 phosphorylates CHUK
  MAP3K8 -> MAP2K4/MAP2K7
  MAP3K8 phosphorylates MAP2K1
  MAP2K1 phosphorylates MAPK1/MAPK3
  MAPK1/MAPK3 ..> RPS6KA5/RPS6KA4
  RIPK1 --- RIPK3
  RIPK3 phosphorylates MLKL
  MLKL -> PGAM5
  RIPK1 -> FADD (phosphorylation)
  FADD -> CASP8/CASP10
  PGAM5 -> DNM1L (dephosphorylation)
  TNF/LTA -> TNFRSF1B
  TNFRSF1B -> TRAF2; DAB2IP
  TNFRSF1B -> IRF1 (indirect effect)
  TRAF2 -> PIK3CA group (PIK3CA, PIK3CB, PIK3CD, PIK3R1, PIK3R3, PIK3R2); MAP3K14; BIRC3/BIRC2
  MAP3K14 phosphorylates IKBKG/IKBKB/CHUK
  IKBKG/IKBKB/CHUK phosphorylates NFKBIA
  PIK3CA group ..> AKT3/AKT1/AKT2 (phosphorylation)
  BIRC3/BIRC2 -> RIPK1
  RIPK1 -> MAP2K3
  MAP2K3 phosphorylates MAPK12 group
  DAB2IP ..> MAPK10/MAPK8/MAPK9
  MAPK10/MAPK8/MAPK9 phosphorylates JUN
  IRF1 => IFNB1

## Genes
  PIK3CA (103085303): phosphatidylinositol 4,5-bisphosphate 3-kinase catalytic subunit alpha isoform [K00922; EC 2.7.1.153]
  PIK3CB (103088756): phosphatidylinositol 4,5-bisphosphate 3-kinase catalytic subunit beta isoform [K00922; EC 2.7.1.153]
  PIK3CD (103089257): LOW QUALITY PROTEIN: phosphatidylinositol 4,5-bisphosphate 3-kinase catalytic subunit delta isoform [K00922; EC 2.7.1.153]
  MMP3 (103089307): stromelysin-1 [K01394; EC 3.4.24.17]
  MMP9 (103086240): matrix metalloproteinase-9 [K01403; EC 3.4.24.35]
  CASP3 (103073819): caspase-3 [K02187; EC 3.4.22.56]
  FADD (103080339): FAS-associated death domain protein [K02373]
  NFKB1 (103068644): nuclear factor NF-kappa-B p105 subunit isoform X1 [K02580]
  PIK3R1 (103070370): phosphatidylinositol 3-kinase regulatory subunit alpha isoform X1 [K02649]
  PIK3R3 (103078725): LOW QUALITY PROTEIN: phosphatidylinositol 3-kinase regulatory subunit gamma [K02649]
  PIK3R2 (103083960): phosphatidylinositol 3-kinase regulatory subunit beta [K02649]
  RIPK1 (103079935): receptor-interacting serine/threonine-protein kinase 1 [K02861; EC 2.7.11.1]
  TNF (103083231): tumor necrosis factor [K03156]
  TNFRSF1A (103072461): tumor necrosis factor receptor superfamily member 1A [K03158]
  TRADD (103070103): tumor necrosis factor receptor type 1-associated DEATH domain protein [K03171]
  TRAF1 (103085868): TNF receptor-associated factor 1 [K03172]
  TRAF2 (103088738): TNF receptor-associated factor 2 [K03173; EC 2.3.2.27]
  TRAF3 (103084510): TNF receptor-associated factor 3 isoform X1 [K03174]
  MAP2K1 (103082805): dual specificity mitogen-activated protein kinase kinase 1 isoform X1 [K04368; EC 2.7.12.2]
  MAPK1 (103070260): mitogen-activated protein kinase 1 isoform X1 [K04371; EC 2.7.11.24]
  MAPK3 (103075543): mitogen-activated protein kinase 3 [K04371; EC 2.7.11.24]
  ATF4 (103083306): cyclic AMP-dependent transcription factor ATF-4 [K04374]
  103072956: uncharacterized protein LOC103072956 [K04379]
  FOS (103084433): proto-oncogene c-Fos isoform X1 [K04379]
  FAS (103080104): tumor necrosis factor receptor superfamily member 6 [K04390]
  CASP7 (103083104): caspase-7 isoform X1 [K04397; EC 3.4.22.60]
  CASP8 (103077054): caspase-8 [K04398; EC 3.4.22.61]
  CASP10 (103076785): caspase-10 [K04400; EC 3.4.22.63]
  TAB1 (103084128): TGF-beta-activated kinase 1 and MAP3K7-binding protein 1 [K04403]
  TAB2 (103074334): TGF-beta-activated kinase 1 and MAP3K7-binding protein 2 [K04404]
  MAP3K8 (103070441): mitogen-activated protein kinase kinase kinase 8 [K04415; EC 2.7.11.25]
  MAP3K7 (103075340): mitogen-activated protein kinase kinase kinase 7-like isoform X1 [K04427; EC 2.7.11.25]
  MAP2K4 (103091203): dual specificity mitogen-activated protein kinase kinase 4 isoform X1 [K04430; EC 2.7.12.2]
  MAP2K7 (103091499): dual specificity mitogen-activated protein kinase kinase 7 isoform X1 [K04431; EC 2.7.12.2]
  MAP2K3 (103091611): dual specificity mitogen-activated protein kinase kinase 3 [K04432; EC 2.7.12.2]
  103081641: LOW QUALITY PROTEIN: dual specificity mitogen-activated protein kinase kinase 6-like [K04433; EC 2.7.12.2]
  MAPK10 (103078792): mitogen-activated protein kinase 10 isoform X1 [K04440; EC 2.7.11.24]
  MAPK8 (103084630): mitogen-activated protein kinase 8 isoform X1 [K04440; EC 2.7.11.24]
  MAPK9 (103087676): mitogen-activated protein kinase 9 isoform X1 [K04440; EC 2.7.11.24]
  MAPK12 (103077530): mitogen-activated protein kinase 12 [K04441; EC 2.7.11.24]
  MAPK14 (103078049): mitogen-activated protein kinase 14 isoform X1 [K04441; EC 2.7.11.24]
  MAPK13 (103078710): mitogen-activated protein kinase 13 [K04441; EC 2.7.11.24]
  MAPK11 (103083209): mitogen-activated protein kinase 11 [K04441; EC 2.7.11.24]
  RPS6KA5 (103080020): ribosomal protein S6 kinase alpha-5 [K04445; EC 2.7.11.1]
  JUN (103071861): transcription factor AP-1 [K04448]
  ATF2 (103089070): cyclic AMP-dependent transcription factor ATF-2 isoform X1 [K04450]
  AKT3 (103068921): RAC-gamma serine/threonine-protein kinase isoform X1 [K04456; EC 2.7.11.1]
  AKT1 (103076365): RAC-alpha serine/threonine-protein kinase isoform X1 [K04456; EC 2.7.11.1]
  AKT2 (103084975): RAC-beta serine/threonine-protein kinase isoform X1 [K04456; EC 2.7.11.1]
  MAP3K14 (103082490): mitogen-activated protein kinase kinase kinase 14 [K04466; EC 2.7.11.25]
  CHUK (103085220): inhibitor of nuclear factor kappa-B kinase subunit alpha [K04467; EC 2.7.11.10]
  IL1B (103090784): interleukin-1 beta [K04519]
  SOCS3 (103071774): suppressor of cytokine signaling 3 [K04696]
  CFLAR (103076340): CASP8 and FADD-like apoptosis regulator isoform X1 [K04724]
  XIAP (103085092): E3 ubiquitin-protein ligase XIAP [K04725; EC 2.3.2.27]
  NFKBIA (103069029): NF-kappa-B inhibitor alpha [K04734]
  RELA (103087304): transcription factor p65 isoform X1 [K04735]
  TNFRSF1B (103081795): tumor necrosis factor receptor superfamily member 1B isoform X1 [K05141]
  IL18R1 (103077269): interleukin-18 receptor 1 [K05173]
  IL6 (103081545): LOW QUALITY PROTEIN: interleukin-6 [K05405]
  IFNB1 (103073772): interferon beta-2-like [K05415]
  LIF (103087024): leukemia inhibitory factor [K05419]
  CSF2 (103089107): granulocyte-macrophage colony-stimulating factor [K05427]
  IL15 (103086293): interleukin-15 isoform X1 [K05433]
  VEGFC (103074827): vascular endothelial growth factor C [K05449]
  VEGFD (103087133): vascular endothelial growth factor D [K05449]
  CSF1 (103077876): macrophage colony-stimulating factor 1 isoform X1 [K05453]
  LTA (103083505): lymphotoxin-alpha [K05468]
  103071404: uncharacterized protein LOC103071404 [K05505]
  103071675: growth-regulated alpha protein-like [K05505]
  103071959: growth-regulated protein homolog beta-like [K05505]
  103070856: c-X-C motif chemokine 6-like [K05506]
  CX3CL1 (103070424): fractalkine [K05508]
  ITCH (103090259): E3 ubiquitin-protein ligase Itchy homolog isoform X1 [K05632; EC 2.3.2.26]
  CREB1 (103075978): cyclic AMP-responsive element-binding protein 1 [K05870]
  JAG1 (103089749): protein jagged-1 [K06052]
  ADAM17 (103086820): disintegrin and metalloproteinase domain-containing protein 17 isoform X1 [K06059; EC 3.4.24.86]
  ICAM1 (103079699): intercellular adhesion molecule 1 [K06490]
  SELE (103071026): selectin, endothelial cell [K06494]
  VCAM1 (103088428): vascular cell adhesion molecule 1 [K06527]
  IKBKB (103088633): inhibitor of nuclear factor kappa-B kinase subunit beta [K07209; EC 2.7.11.10]
  IKBKG (103074882): NF-kappa-B essential modulator isoform X1 [K07210]
  MMP14 (103081188): matrix metallopeptidase 14 [K07763; EC 3.4.24.80]
  CYLD (103076921): LOW QUALITY PROTEIN: ubiquitin carboxyl-terminal hydrolase CYLD [K08601; EC 3.4.19.12]
  RIPK3 (103079725): LOW QUALITY PROTEIN: receptor-interacting serine-threonine kinase 3 [K08847; EC 2.7.11.1]
  MLKL (103071674): LOW QUALITY PROTEIN: mixed lineage kinase domain-like protein [K08849; EC 2.7.11.1]
  JUNB (103085209): transcription factor jun-B [K09028]
  CREB5 (103081811): cyclic AMP-responsive element-binding protein 5 isoform X1 [K09047]
  CREB3L2 (103071696): cyclic AMP-responsive element-binding protein 3-like protein 2 [K09048]
  CREB3L4 (103085711): cyclic AMP-responsive element-binding protein 3-like protein 4 isoform X1 [K09048]
  CREB3 (103086171): cyclic AMP-responsive element-binding protein 3 isoform X1 [K09048]
  CREB3L1 (103087008): cyclic AMP-responsive element-binding protein 3-like protein 1 [K09048]
  CREB3L3 (103091030): cyclic AMP-responsive element-binding protein 3-like protein 3 isoform X1 [K09048]
  ATF6B (103069101): cyclic AMP-dependent transcription factor ATF-6 beta isoform X1 [K09049]
  BCL3 (103083134): B-cell lymphoma 3 protein [K09258]
  IRF1 (103091124): interferon regulatory factor 1 [K09444]
  BAG4 (103075335): BAG family molecular chaperone regulator 4 [K09558]
  TRAF5 (103075051): TNF receptor-associated factor 5 isoform X1 [K09849]
  CEBPB (103087038): CCAAT/enhancer-binding protein beta [K10048]
  NOD2 (103077202): nucleotide-binding oligomerization domain-containing protein 2 [K10165]
  TNFAIP3 (103081298): tumor necrosis factor alpha-induced protein 3 [K11859; EC 3.4.19.12]
  PTGS2 (103088613): prostaglandin G/H synthase 2 isoform X1 [K11987; EC 1.14.99.1]
  CCL5 (103088500): c-C motif chemokine 5 [K12499]
  CXCL10 (103073775): c-X-C motif chemokine 10 [K12671]
  TAB3 (103084326): TGF-beta-activated kinase 1 and MAP3K7-binding protein 3 [K12793]
  CCL2 (103074707): c-C motif chemokine 2 [K14624]
  CCL20 (103081295): c-C motif chemokine 20-like isoform X1 [K14625]
  PGAM5 (103076104): serine/threonine-protein phosphatase PGAM5, mitochondrial isoform X1 [K15637; EC 3.1.3.16]
  BIRC3 (103086871): baculoviral IAP repeat-containing protein 3 [K16060]
  BIRC2 (103087142): LOW QUALITY PROTEIN: baculoviral IAP repeat-containing protein 2 [K16060]
  EDN1 (103074734): endothelin-1 [K16366]
  RPS6KA4 (103079965): ribosomal protein S6 kinase alpha-4 isoform X1 [K16510; EC 2.7.11.1]
  DNM1L (103083025): dynamin-1-like protein isoform X1 [K17065; EC 3.6.5.5]
  DAB2IP (103090715): disabled homolog 2-interacting protein [K19901]
  FRMD8 (103091127): FERM domain-containing protein 8 [K23972]
